Organism: Rubrivirga marina. Proteins placed by automatic annotation (unreviewed entries).

Member: acyl phosphate:glycerol-3-phosphate acyltransferase (EC 2.3.1.275). Genes: plsY (BSZ37_19230, A0A271J4N9)
  an acyl phosphate + sn-glycerol 3-phosphate = a 1-acyl-sn-glycero-3-phosphate + phosphate [RHEA:34075]
Member: phosphate acyltransferase (EC 2.3.1.274). Genes: plsX (BSZ37_01770, A0A271IWE7)
  a fatty acyl-[ACP] + phosphate = an acyl phosphate + holo-[ACP] [RHEA:42292]

Pathway: phospholipid metabolism (lipid metabolism) in Rubrivirga marina.
